One subsystem of EMBL GEMs Elstera litoralis Dia 1, a genome-scale metabolic model of Elstera litoralis Dia 1: 10 reactions and 8 genes.
The model file names no subsystems; reactions are grouped by the subsystem or pathway that their identifiers have in BiGG, VMH, KEGG or MetaCyc, so a group may be only a fragment of its pathway.

- 6-Phospho-D-gluconate => 2-Dehydro-3-deoxy-D-gluconate 6-phosphate + H2O in the cytosol. 6-phosphogluconate dehydratase (EC 4.2.1.12), encoded by WP_045776031.1.
- 2-Dehydro-3-deoxy-D-gluconate 6-phosphate => Glyceraldehyde 3-phosphate + Pyruvate in the cytosol. 2-dehydro-3-deoxy-phosphogluconate aldolase (EC 4.1.2.55), encoded by WP_045776934.1.
- Glyceraldehyde 3-phosphate + Sedoheptulose 7-phosphate <=> D-Erythrose 4-phosphate + D-Fructose 6-phosphate in the cytosol. Transaldolase (EC 2.2.1.2), encoded by WP_045777426.1.
- D-Erythrose 4-phosphate + D-Xylulose 5-phosphate <=> D-Fructose 6-phosphate + Glyceraldehyde 3-phosphate in the cytosol. Transketolase (EC 2.2.1.1), encoded by WP_045775640.1.
- Alpha-D-Ribose 5-phosphate + D-Xylulose 5-phosphate <=> Glyceraldehyde 3-phosphate + Sedoheptulose 7-phosphate in the cytosol. Transketolase (EC 2.2.1.1), encoded by WP_045775640.1.
- D-Glucose 6-phosphate + NADP+ <=> 6-phospho-D-glucono-1,5-lactone + H+ + NADPH in the cytosol. Glucose 6-phosphate dehydrogenase (EC 1.1.1.49), encoded by WP_045776030.1.
- D-Glucose 6-phosphate <=> Beta D glucose 6 phosphate in the cytosol. Glucose 6 phosphate isomerase (EC 5.3.1.9), encoded by WP_045775523.1.
- NADP+ + Beta D glucose 6 phosphate => 6-phospho-D-glucono-1,5-lactone + H+ + NADPH in the cytosol. Beta-D-Glucose-6-phosphate NADP+ 1-oxoreductase (EC 1.1.1.49), encoded by WP_045776030.1.
- Alpha-D-Ribose 5-phosphate <=> D-Ribulose 5-phosphate in the cytosol. Ribose-5-phosphate isomerase (EC 5.3.1.6), encoded by WP_045774900.1.
- D-Ribulose 5-phosphate <=> D-Xylulose 5-phosphate in the cytosol. Ribulose 5-phosphate 3-epimerase (EC 5.1.3.1), encoded by WP_045776327.1.

Genes: WP_045776934.1, WP_045776031.1, WP_045776030.1, WP_045775523.1, WP_045776327.1, WP_045774900.1, WP_045777426.1, WP_045775640.1

Subsystem: Pentose phosphate pathway